MapMan bin: Protein biosynthesis > translation elongation > eEF1 aminoacyl-tRNA binding factor activity > eEF1B eEF1A-GDP-recycling complex > component eEF1B-gamma
Species: Physcomitrium patens
Database: MapMan bin assignment (MapMan store resource 542)
Identifier: 17.4.1.2.2
Parent bin: Protein biosynthesis > translation elongation > eEF1 aminoacyl-tRNA binding factor activity > eEF1B eEF1A-GDP-recycling complex

Genes assigned to this bin (4):
- pp3c21_14550v3.1
- pp3c19_17550v3.1
- pp3c22_15010v3.1
- pp3c18_20060v3.1
